# Cysteine and methionine metabolism - Sporolactobacillus terrae
KEGG pathway stea00270
Organism: Sporolactobacillus terrae (Prokaryotes > Bacteria > Bacilli > Sporolactobacillus)
Projected from a reference pathway through KEGG orthologs, so not all of it need apply to this organism.
Class: Metabolism > Amino acid metabolism

Cysteine and methionine are sulfur-containing amino acids. Cysteine is synthesized from serine through different pathways in different organism groups. In bacteria and plants, cysteine is converted from serine (via acetylserine) by transfer of hydrogen sulfide. In animals, methionine-derived homocysteine is used as sulfur source and its condensation product with serine (cystathionine) is converted to cysteine. Cysteine is metabolized to pyruvate in multiple routes. Methionine is an essential amino acid, which animals cannot synthesize. In bacteria and plants, methionine is synthesized from aspartate. S-Adenosylmethionine (SAM), synthesized from methionine and ATP, is a methyl group donor in many important transfer reactions including DNA methylation for regulation of gene expression. SAM may also be used to regenerate methionine in the methionine salvage pathway.

## Methionine biosynthesis, aspartate => homoserine => methionine (module M00017, complete in this genome)
Step 1: L-Aspartate => 4-Phospho-L-aspartate. ATP + L-Aspartate <=> ADP + 4-Phospho-L-aspartate (R00480, EC 2.7.2.4). Catalysed by aspartate kinase: C0679_01465, C0679_06980, C0679_10270.
Step 2: 4-Phospho-L-aspartate => L-Aspartate 4-semialdehyde. L-Aspartate 4-semialdehyde + Orthophosphate + NADP+ <=> 4-Phospho-L-aspartate + NADPH + H+ (R02291, EC 1.2.1.11). Catalysed by aspartate-semialdehyde dehydrogenase: C0679_06975.
Step 3: L-Aspartate 4-semialdehyde <=> L-Homoserine. L-Homoserine + NAD+ <=> L-Aspartate 4-semialdehyde + NADH + H+ (R01773, EC 1.1.1.3). Catalysed by homoserine dehydrogenase: C0679_05190. Alternatively: L-Homoserine + NADP+ <=> L-Aspartate 4-semialdehyde + NADPH + H+ (R01775, EC 1.1.1.3). Catalysed by homoserine dehydrogenase: C0679_05190.
Step 4: L-Homoserine <=> O-Succinyl-L-homoserine. Succinyl-CoA + L-Homoserine <=> CoA + O-Succinyl-L-homoserine (R01777, EC 2.3.1.46). Catalysed by homoserine O-succinyltransferase/O-acetyltransferase: C0679_08060.
Step 5: O-Succinyl-L-homoserine => L-Cystathionine. O-Succinyl-L-homoserine + L-Cysteine <=> L-Cystathionine + Succinate (R03260, EC 2.5.1.48). Catalysed by cystathionine gamma-synthase: C0679_03055, C0679_13795.
Step 6: From the product of step 3: L-Homoserine => O-Phospho-L-homoserine. ATP + L-Homoserine <=> ADP + O-Phospho-L-homoserine (R01771, EC 2.7.1.39). Catalysed by homoserine kinase: C0679_05180.
Step 7: O-Phospho-L-homoserine => L-Cystathionine. Reaction R13363. No gene is listed for this step.
Step 8: L-Cystathionine => L-Homocysteine. L-Cystathionine + H2O <=> L-Homocysteine + Ammonia + Pyruvate (R01286, EC 4.4.1.13). Catalysed by cysteine-S-conjugate beta-lyase: C0679_12675, C0679_13790; cysteine-S-conjugate beta-lyase: C0679_03290.
Step 9: L-Homocysteine => L-Methionine. 5-Methyltetrahydrofolate + L-Homocysteine <=> Tetrahydrofolate + L-Methionine (R00946, EC 2.1.1.13). Catalysed by methionine synthase / methylenetetrahydrofolate reductase (NADH): C0679_13785. Alternatively: 5-Methyltetrahydropteroyltri-L-glutamate + L-Homocysteine <=> Tetrahydropteroyltri-L-glutamate + L-Methionine (R04405, EC 2.1.1.14). Catalysed by 5-methyltetrahydropteroyltriglutamate--homocysteine methyltransferase: metE (C0679_11100).

## Cysteine biosynthesis, methionine => cysteine (module M00609, complete in this genome)
Step 1: L-Methionine => S-Adenosyl-L-methionine. Orthophosphate + Diphosphate + S-Adenosyl-L-methionine <=> ATP + L-Methionine + H2O (R00177, EC 2.5.1.6). Catalysed by S-adenosylmethionine synthetase: C0679_10705.
Step 2: S-Adenosyl-L-methionine <=> S-Adenosyl-L-homocysteine (R10404, EC 2.1.1.-). Catalysed by putative AdoMet-dependent methyltransferase: C0679_09640.
Step 3: S-Adenosyl-L-homocysteine => S-Ribosyl-L-homocysteine. S-Adenosyl-L-homocysteine + H2O <=> S-Ribosyl-L-homocysteine + Adenine (R00194, EC 3.2.2.9). Catalysed by adenosylhomocysteine nucleosidase: C0679_09635.
Step 4: S-Ribosyl-L-homocysteine => L-Homocysteine. S-Ribosyl-L-homocysteine <=> (S)-4,5-Dihydroxypentane-2,3-dione + L-Homocysteine (R01291, EC 4.4.1.21). Catalysed by S-ribosylhomocysteine lyase: C0679_03140.
Step 5: L-Homocysteine => L-Cystathionine. O-Acetyl-L-serine + L-Homocysteine <=> L-Cystathionine + Acetate (R10305, EC 2.5.1.134). Catalysed by cystathionine beta-synthase (O-acetyl-L-serine): C0679_09630.
Step 6: L-Cystathionine <=> L-Cysteine. L-Cystathionine + H2O <=> L-Cysteine + Ammonia + 2-Oxobutanoate (R01001, EC 4.4.1.1). Catalysed by cystathionine gamma-lyase / homocysteine desulfhydrase: C0679_09625.

## Cysteine biosynthesis, serine => cysteine (module M00021, complete in this genome)
Step 1: L-Serine <=> O-Acetyl-L-serine. L-Serine + Acetyl-CoA <=> O-Acetyl-L-serine + CoA (R00586, EC 2.3.1.30). Catalysed by serine O-acetyltransferase: cysE (C0679_00555), C0679_01445.
Step 2: O-Acetyl-L-serine + Hydrogen sulfide => L-Cysteine. O-Acetyl-L-serine + Hydrogen sulfide <=> L-Cysteine + Acetate (R00897, EC 2.5.1.47). Catalysed by cysteine synthase: cysK (C0679_00430), cysK (C0679_10665).

## Methionine salvage pathway (module M00034, partly present)
Step 1: L-Methionine => S-Adenosyl-L-methionine. Reaction R00177 (C0679_10705), as in step 1 of module M00609.
Step 2: S-Adenosyl-L-methionine => S-Adenosylmethioninamine. S-Adenosyl-L-methionine + H+ <=> S-Adenosylmethioninamine + CO2 (R00178, EC 4.1.1.50). Catalysed by S-adenosylmethionine decarboxylase: C0679_03380.
Step 3: S-Adenosylmethioninamine => 5'-Methylthioadenosine. S-Adenosylmethioninamine + Putrescine <=> 5'-Methylthioadenosine + Spermidine (R01920, EC 2.5.1.16). Catalysed by spermidine synthase: C0679_03390.
Step 4: 5'-Methylthioadenosine => 5-Methylthio-D-ribose. 5'-Methylthioadenosine + H2O <=> Adenine + 5-Methylthio-D-ribose (R01401, EC 3.2.2.9). Catalysed by adenosylhomocysteine nucleosidase: C0679_09635.
Step 5: 5-Methylthio-D-ribose => S-Methyl-5-thio-D-ribose 1-phosphate. Reaction R04143. No gene is listed for this step.
Alternative to steps 4-5: 5'-Methylthioadenosine => S-Methyl-5-thio-D-ribose 1-phosphate. 5'-Methylthioadenosine + Orthophosphate <=> Adenine + S-Methyl-5-thio-D-ribose 1-phosphate (R01402, EC 2.4.2.28). Catalysed by purine-nucleoside/S-methyl-5'-thioadenosine phosphorylase / adenosine deaminase: C0679_06350.
Step 6: S-Methyl-5-thio-D-ribose 1-phosphate => S-Methyl-5-thio-D-ribulose 1-phosphate. Reaction R04420. No gene is listed for this step.
Step 7: S-Methyl-5-thio-D-ribulose 1-phosphate => 2,3-Diketo-5-methylthiopentyl-1-phosphate. Reaction R07392. No gene is listed for this step.
Step 8: 2,3-Diketo-5-methylthiopentyl-1-phosphate => 2-Hydroxy-3-keto-5-methylthiopentenyl-1-phosphate. Reaction R07393. No gene is listed for this step.
Step 9: 2-Hydroxy-3-keto-5-methylthiopentenyl-1-phosphate => 1,2-Dihydroxy-5-(methylthio)pent-1-en-3-one. 2-Hydroxy-3-keto-5-methylthiopentenyl-1-phosphate + H2O <=> 1,2-Dihydroxy-5-(methylthio)pent-1-en-3-one + Orthophosphate (R07394, EC 3.1.3.87). Catalysed by 2-hydroxy-3-keto-5-methylthiopentenyl-1-phosphate phosphatase: C0679_04145.
Step 10: 1,2-Dihydroxy-5-(methylthio)pent-1-en-3-one => 4-Methylthio-2-oxobutanoic acid. Reaction R07364. No gene is listed for this step.
Step 11: 4-Methylthio-2-oxobutanoic acid <=> L-Methionine. L-Glutamine + 4-Methylthio-2-oxobutanoic acid <=> 2-Oxoglutaramate + L-Methionine (R12507, EC 2.6.1.117). Catalysed by L-glutamine---4-(methylsulfanyl)-2-oxobutanoate aminotransferase: C0679_11860, C0679_14565.

## Further reactions
L-Methionine => Methanethiol. L-Methionine + H2O <=> Methanethiol + Ammonia + 2-Oxobutanoate (R00654, EC 4.4.1.11). Catalysed by methionine-gamma-lyase: C0679_03030.
Methanethiol => L-Methionine. O-Acetyl-L-homoserine + Methanethiol <=> L-Methionine + Acetate (R00651, EC 2.5.1.49). Catalysed by O-acetylhomoserine (thiol)-lyase: C0679_12660, C0679_15050.
5'-Methylthioadenosine => 5'-S-Methyl-5'-thioinosine. 5'-Methylthioadenosine + H2O <=> 5'-S-Methyl-5'-thioinosine + Ammonia (R09660, EC 3.5.4.31). Catalysed by 5-methylthioadenosine/S-adenosylhomocysteine deaminase: C0679_01095, C0679_14010.
L-Homocysteine => L-Methionine. S-Methyl-L-methionine + L-Homocysteine <=> 2 L-Methionine (R11063, EC 2.1.1.10). Catalysed by homocysteine S-methyltransferase: C0679_03885.
S-Inosyl-L-homocysteine => S-Adenosyl-L-homocysteine. S-Adenosyl-L-homocysteine + H2O <=> S-Inosyl-L-homocysteine + Ammonia (R00193, EC 3.5.4.28). Catalysed by 5-methylthioadenosine/S-adenosylhomocysteine deaminase: C0679_01095, C0679_14010.
L-Homoserine => O-Acetyl-L-homoserine. Acetyl-CoA + L-Homoserine <=> CoA + O-Acetyl-L-homoserine (R01776, EC 2.3.1.31). Catalysed by homoserine O-succinyltransferase/O-acetyltransferase: C0679_08060.
O-Acetyl-L-homoserine => L-Homocysteine. O-Acetyl-L-homoserine + Hydrogen sulfide <=> L-Homocysteine + Acetate (R01287, EC 2.5.1.49). Catalysed by O-acetylhomoserine (thiol)-lyase: C0679_12660, C0679_15050.
O-Acetyl-L-homoserine => L-Homocysteine. O-Acetyl-L-homoserine + Thiosulfate + Thioredoxin + H+ <=> L-Homocysteine + Sulfite + Thioredoxin disulfide + Acetate (R02026). Catalysed by cystathionine gamma-synthase: C0679_03055, C0679_13795; O-acetylhomoserine (thiol)-lyase: C0679_12660, C0679_15050.
O-Acetyl-L-homoserine => L-Cystathionine. O-Acetyl-L-homoserine + L-Cysteine <=> L-Cystathionine + Acetate (R03217, EC 2.5.1.48). Catalysed by cystathionine gamma-synthase: C0679_03055, C0679_13795.
O-Succinyl-L-homoserine => 2-Oxobutanoate. O-Succinyl-L-homoserine + H2O <=> 2-Oxobutanoate + Succinate + Ammonia (R00999, EC 2.5.1.48). Catalysed by cystathionine gamma-synthase: C0679_03055, C0679_13795.
2-Oxobutanoate <=> (S)-2-Aminobutanoate. (S)-2-Aminobutanoate + 2-Oxoglutarate <=> 2-Oxobutanoate + L-Glutamate (R10991, EC 2.6.1.42). Catalysed by branched-chain amino acid aminotransferase: C0679_08100, C0679_14600.
(S)-2-Aminobutanoate => gamma-L-Glutamyl-L-2-aminobutyrate. ATP + L-Glutamate + (S)-2-Aminobutanoate <=> ADP + Orthophosphate + gamma-L-Glutamyl-L-2-aminobutyrate (R10993, EC 6.3.2.2). Catalysed by glutamate---cysteine ligase: C0679_14375.
O-Succinyl-L-homoserine => L-Homocysteine. O-Succinyl-L-homoserine + Hydrogen sulfide <=> L-Homocysteine + Succinate (R01288, EC 2.5.1.48). Catalysed by cystathionine gamma-synthase: C0679_03055, C0679_13795.
L-Cysteine <=> Pyruvate. L-Cysteine + H2O <=> Hydrogen sulfide + Pyruvate + Ammonia (R00782, EC 4.4.1.1, 4.4.1.13). Catalysed by cysteine-S-conjugate beta-lyase: C0679_12675, C0679_13790; cysteine-S-conjugate beta-lyase: C0679_03290; cystathionine gamma-lyase / homocysteine desulfhydrase: C0679_09625.
3-Sulfino-L-alanine => 3-Sulfinylpyruvate. 3-Sulfino-L-alanine + 2-Oxoglutarate <=> 3-Sulfinylpyruvate + L-Glutamate (R02619, EC 2.6.1.1). Catalysed by aspartate aminotransferase: C0679_07900; aspartate aminotransferase: C0679_15185.
Mercaptopyruvate => 3-Mercaptolactate. 3-Mercaptolactate + NAD+ <=> Mercaptopyruvate + NADH + H+ (R03104, EC 1.1.1.27). Catalysed by L-lactate dehydrogenase: C0679_12530, C0679_12930.
L-Cysteine <=> Mercaptopyruvate. L-Cysteine + 2-Oxoglutarate <=> Mercaptopyruvate + Glutamate (R00896, EC 2.6.1.1). Catalysed by aspartate aminotransferase: C0679_07900; aspartate aminotransferase: C0679_15185.
L-Cysteate <=> 3-Sulfopyruvate. L-Cysteate + 2-Oxoglutarate <=> 3-Sulfopyruvate + L-Glutamate (R02433, EC 2.6.1.1). Catalysed by aspartate aminotransferase: C0679_07900; aspartate aminotransferase: C0679_15185.
L-Cystine => Thiocysteine. L-Cystine + H2O <=> Pyruvate + Ammonia + Thiocysteine (R02408, EC 4.4.1.1, 4.4.1.13). Catalysed by cysteine-S-conjugate beta-lyase: C0679_12675, C0679_13790; cysteine-S-conjugate beta-lyase: C0679_03290; cystathionine gamma-lyase / homocysteine desulfhydrase: C0679_09625.
L-Serine => Dehydroalanine. L-Serine <=> Dehydroalanine + H2O (R00590, EC 4.3.1.17). Catalysed by L-serine dehydratase: sdaAB (C0679_06560), sdaAA (C0679_06565).
3-Phosphonooxypyruvate <=> 3-Phospho-D-glycerate. 3-Phospho-D-glycerate + NAD+ <=> 3-Phosphonooxypyruvate + NADH + H+ (R01513, EC 1.1.1.95). Catalysed by D-3-phosphoglycerate dehydrogenase / 2-oxoglutarate reductase: C0679_01120, C0679_03135, C0679_05160.
O-Phospho-L-serine => L-Cysteine. O-Phospho-L-serine + Hydrogen sulfide <=> L-Cysteine + Orthophosphate (R07274, EC 2.5.1.47). Catalysed by cysteine synthase: cysK.
L-Methionine S-oxide => L-Methionine. L-Methionine + Thioredoxin disulfide + H2O <=> L-Methionine S-oxide + Thioredoxin (R02025, EC 1.8.4.14). Catalysed by L-methionine (R)-S-oxide reductase: C0679_10585.

## Compounds on the reference map, across all species
S-Adenosyl-L-methionine; S-Adenosyl-L-homocysteine; Pyruvate; L-Alanine; L-Aspartate; Glutathione; Sulfate; L-Serine; L-Methionine; Sulfite; L-Cysteine; 2-Oxobutanoate; L-Homocysteine; 5'-Methylthioadenosine; 3-Phospho-D-glycerate; L-Homoserine; Hydrogen sulfide; Methanethiol; L-Aspartate 4-semialdehyde; L-Cystine; L-Cysteate; 3-Sulfino-L-alanine; D-Cysteine; Mercaptopyruvate; O-Acetyl-L-serine; O-Phospho-L-serine; O-Acetyl-L-homoserine; O-Succinyl-L-homoserine; S-Adenosylmethioninamine; 4-Methylthio-2-oxobutanoic acid; 1-Aminocyclopropane-1-carboxylate; L-Homocystine; Thiocysteine; Dehydroalanine; L-Cystathionine; (S)-2-Aminobutanoate; L-Methionine S-oxide; 4-Phospho-L-aspartate; 5-Methylthio-D-ribose; N-Formylmethionine; 3-Phosphonooxypyruvate; S-Inosyl-L-homocysteine; S-Ribosyl-L-homocysteine; S-Methyl-5-thio-D-ribose 1-phosphate; S-Methyl-5-thio-D-ribulose 1-phosphate; Nicotianamine; Aminoacyl-L-methionine; S-Glutathionyl-L-cysteine; 3-Sulfinylpyruvate; 3-Sulfopyruvate; 3-Mercaptolactate; S-Sulfo-L-cysteine; Ethylene; 3-(Methylthio)propanoate; Sulfur dioxide; 1-Deoxy-D-xylulose 5-phosphate; HSO3-; (S)-3-Sulfolactate; (2R)-3-Sulfolactate; 1,2-Dihydroxy-5-(methylthio)pent-1-en-3-one; 2,3-Diketo-5-methylthiopentyl-1-phosphate; 2-Hydroxy-3-keto-5-methylthiopentenyl-1-phosphate; N-Acyl-L-homoserine lactone; 5'-S-Methyl-5'-thioinosine; gamma-L-Glutamyl-L-2-aminobutyrate; Ophthalmate; S-Methyl-1-thio-D-xylulose 5-phosphate

## Modules complete in this genome
Cysteine biosynthesis, serine => cysteine (M00021)
Methionine biosynthesis, aspartate => homoserine => methionine (M00017)
Cysteine biosynthesis, methionine => cysteine (M00609)

## Related pathways
Glycolysis / Gluconeogenesis; Alanine, aspartate and glutamate metabolism; Glycine, serine and threonine metabolism; Valine, leucine and isoleucine biosynthesis; Taurine and hypotaurine metabolism; Glutathione metabolism; Pyruvate metabolism; Propanoate metabolism; Pantothenate and CoA biosynthesis; Terpenoid backbone biosynthesis; Sulfur metabolism
